L-threonine degradation via oxydo-reductase pathway in Anaeromyxobacter dehalogenans 2CP-1

Class: Amino-acid degradation. Proteins placed by automatic annotation (unreviewed entries).

Sub-pathway: glycine from L-threonine
Step 2 of 2: glycine C-acetyltransferase (EC 2.3.1.29). Genes: kbl (A2cp1_1863, B8J715)
  glycine + acetyl-CoA = (2S)-2-amino-3-oxobutanoate + CoA [RHEA:20736]
